Glycolysis in Tessaracoccus flavescens

Class: Carbohydrate degradation. Proteins placed by automatic annotation (unreviewed entries).

Sub-pathway: D-glyceraldehyde 3-phosphate and glycerone phosphate from D-glucose
Step 2 of 4: glucose-6-phosphate isomerase (EC 5.3.1.9). Genes: pgi (BW733_10180, A0A1Q2CYB7)
  alpha-D-glucose 6-phosphate = beta-D-fructose 6-phosphate [RHEA:11816]
Step 3 of 4: diphosphate--fructose-6-phosphate 1-phosphotransferase (EC 2.7.1.90). Genes: pfp (BW733_17110, A0A1Q2D1X1)
  beta-D-fructose 6-phosphate + diphosphate = beta-D-fructose 1,6-bisphosphate + phosphate + H(+) [RHEA:13613]
Step 3 of 4: 6-phosphofructokinase (EC 2.7.1.11). Genes: BW733_00195 (A0A1Q2CTR4), pfkA (BW733_10255, A0A1Q2CYM0)
  beta-D-fructose 6-phosphate + ATP = beta-D-fructose 1,6-bisphosphate + ADP + H(+) [RHEA:16109]
Step 4 of 4: fructose-bisphosphate aldolase (EC 4.1.2.13). Genes: BW733_10535 (A0A1Q2CYP3)
  beta-D-fructose 1,6-bisphosphate = D-glyceraldehyde 3-phosphate + dihydroxyacetone phosphate [RHEA:14729]

Sub-pathway: D-glyceraldehyde 3-phosphate from glycerone phosphate
Step 1 of 1: triose-phosphate isomerase (EC 5.3.1.1). Genes: tpiA (BW733_01900, A0A1Q2CUJ3)
  D-glyceraldehyde 3-phosphate = dihydroxyacetone phosphate [RHEA:18585]

Sub-pathway: pyruvate from D-glyceraldehyde 3-phosphate
Step 2 of 5: phosphoglycerate kinase (EC 2.7.2.3). Genes: pgk (BW733_01905, A0A1Q2CUI8)
  (2R)-3-phosphoglycerate + ATP = (2R)-3-phospho-glyceroyl phosphate + ADP [RHEA:14801]
Step 3 of 5: phosphoglycerate mutase (2,3-diphosphoglycerate-dependent) (EC 5.4.2.11); phosphoglycerate mutase (2,3-diphosphoglycerate-independent) (EC 5.4.2.12). Genes: gpmA (BW733_11075, A0A1Q2CYV9)
  (2R)-2-phosphoglycerate = (2R)-3-phosphoglycerate [RHEA:15901]
Step 4 of 5: phosphopyruvate hydratase (EC 4.2.1.11). Genes: eno (BW733_11855, A0A1Q2CZ76)
  (2R)-2-phosphoglycerate = phosphoenolpyruvate + H2O [RHEA:10164]
Step 5 of 5: pyruvate kinase (EC 2.7.1.40). Genes: BW733_02060 (A0A1Q2CUK8)
  pyruvate + ATP = phosphoenolpyruvate + ADP + H(+) [RHEA:18157]
